Fatty acid beta-oxidation in Gymnodraco acuticeps

Class: Lipid metabolism. Proteins placed by automatic annotation (unreviewed entries).

Member: carnitine O-palmitoyltransferase (EC 2.3.1.21). Genes: LOC117544920 (A0A6P8U0S9), cpt1b (A0A6P8U497), cpt1ab (A0A6P8U4N9), LOC117553522 (A0A6P8V1M7)
  (R)-carnitine + hexadecanoyl-CoA = O-hexadecanoyl-(R)-carnitine + CoA [RHEA:12661]
Member: carnitine O-palmitoyltransferase (EC 2.3.1.21); carnitine O-octanoyltransferase (EC 2.3.1.137). Genes: cpt2 (A0A6P8WV90)
  (R)-carnitine + hexadecanoyl-CoA = O-hexadecanoyl-(R)-carnitine + CoA [RHEA:12661]
  octanoyl-CoA + (R)-carnitine = O-octanoyl-(R)-carnitine + CoA [RHEA:17177]
  4,8-dimethylnonanoyl-CoA + (R)-carnitine = O-4,8-dimethylnonanoyl-(R)-carnitine + CoA [RHEA:44860]
  tetradecanoyl-CoA + (R)-carnitine = O-tetradecanoyl-(R)-carnitine + CoA [RHEA:44832]
  (R)-carnitine + (9Z)-octadecenoyl-CoA = O-(9Z)-octadecenoyl-(R)-carnitine + CoA [RHEA:44856]
  (9Z)-tetradecenoyl-CoA + (R)-carnitine = O-(9Z)-tetradecenoyl-(R)-carnitine + CoA [RHEA:44848]
  (5Z)-tetradecenoyl-CoA + (R)-carnitine = O-(5Z)-tetradecenoyl-(R)-carnitine + CoA [RHEA:44852]
  eicosanoyl-CoA + (R)-carnitine = O-eicosanoyl-(R)-carnitine + CoA [RHEA:44844]
  decanoyl-CoA + (R)-carnitine = O-decanoyl-(R)-carnitine + CoA [RHEA:44828]
  (R)-carnitine + octadecanoyl-CoA = O-octadecanoyl-(R)-carnitine + CoA [RHEA:44840]
  dodecanoyl-CoA + (R)-carnitine = O-dodecanoyl-R-carnitine + CoA [RHEA:40279]
Member: enoyl-CoA hydratase (EC 4.2.1.17); long-chain-3-hydroxyacyl-CoA dehydrogenase (EC 1.1.1.211). Genes: hadhab (A0A6P8WUH2)
  a (3S)-3-hydroxyacyl-CoA = a (2E)-enoyl-CoA + H2O [RHEA:16105]
  a 4-saturated-(3S)-3-hydroxyacyl-CoA = a (3E)-enoyl-CoA + H2O [RHEA:20724]
  (3S)-hydroxyhexadecanoyl-CoA + NAD(+) = 3-oxohexadecanoyl-CoA + NADH + H(+) [RHEA:31159]
  (3S)-hydroxydecanoyl-CoA + NAD(+) = 3-oxodecanoyl-CoA + NADH + H(+) [RHEA:31187]
  (3S)-hydroxyhexadecanoyl-CoA = (2E)-hexadecenoyl-CoA + H2O [RHEA:31163]
  (3S)-hydroxyoctanoyl-CoA + NAD(+) = 3-oxooctanoyl-CoA + NADH + H(+) [RHEA:31195]
  (3S)-hydroxytetradecanoyl-CoA + NAD(+) = 3-oxotetradecanoyl-CoA + NADH + H(+) [RHEA:31167]
  (3S)-3-hydroxydodecanoyl-CoA + NAD(+) = 3-oxododecanoyl-CoA + NADH + H(+) [RHEA:31179]
  (3S)-hydroxyoctanoyl-CoA = (2E)-octenoyl-CoA + H2O [RHEA:31199]
  (3S)-3-hydroxydodecanoyl-CoA = (2E)-dodecenoyl-CoA + H2O [RHEA:31075]
  a long-chain (3S)-3-hydroxy fatty acyl-CoA + NAD(+) = a long-chain 3-oxo-fatty acyl-CoA + NADH + H(+) [RHEA:52656]
  1'-[1,2-di-(9Z,12Z-octadecadienoyl)-sn-glycero-3-phospho]-3'-[1-(9Z,12Z-octadecadienoyl)-sn-glycero-3-phospho]-glycerol + (9Z,12Z)-octadecadienoyl-CoA = 1',3'-bis-[1,2-di-(9Z,12Z-octadecadienoyl)-sn-glycero-3-phospho]-glycerol + CoA [RHEA:43672]
  1'-[1,2-di-(9Z,12Z-octadecadienoyl)-sn-glycero-3-phospho]-3'-[1-(9Z,12Z-octadecadienoyl)-sn-glycero-3-phospho]-glycerol + hexadecanoyl-CoA = 1'-[1,2-di-(9Z,12Z-octadecadienoyl)-sn-glycero-3-phospho]-3'-[1-(9Z,12Z-octadecadienoyl)-2-hexadecanoyl-sn-glycero-3-phospho]-glycerol + CoA [RHEA:43680]
  1'-[1,2-di-(9Z,12Z-octadecadienoyl)-sn-glycero-3-phospho]-3'-[1-(9Z,12Z-octadecadienoyl)-sn-glycero-3-phospho]-glycerol + (9Z)-octadecenoyl-CoA = 1'-[1,2-di-(9Z,12Z-octadecadienoyl)-sn-glycero-3-phospho]-3'-[1-(9Z,12Z-octadecadienoyl)-2-(9Z-octadecenoyl)-sn-glycero-3-phospho]-glycerol + CoA [RHEA:43676]
Member: carnitine O-octanoyltransferase (EC 2.3.1.137). Genes: LOC117554056 (A0A6P8VE07)
  octanoyl-CoA + (R)-carnitine = O-octanoyl-(R)-carnitine + CoA [RHEA:17177]
  4,8-dimethylnonanoyl-CoA + (R)-carnitine = O-4,8-dimethylnonanoyl-(R)-carnitine + CoA [RHEA:44860]
Member: 3-hydroxyacyl-CoA dehydrogenase (EC 1.1.1.35); enoyl-CoA hydratase (EC 4.2.1.17); Delta(3)-Delta(2)-enoyl-CoA isomerase (EC 5.3.3.8). Genes: ehhadh (A0A6P8VDD6)
  a (3S)-3-hydroxyacyl-CoA + NAD(+) = a 3-oxoacyl-CoA + NADH + H(+) [RHEA:22432]
  a 4-saturated-(3S)-3-hydroxyacyl-CoA = a (3E)-enoyl-CoA + H2O [RHEA:20724]
  a (3E)-enoyl-CoA = a 4-saturated (2E)-enoyl-CoA [RHEA:45228]
  a (3Z)-enoyl-CoA = a 4-saturated (2E)-enoyl-CoA [RHEA:45900]
  (3S)-hydroxyhexadecanoyl-CoA + NAD(+) = 3-oxohexadecanoyl-CoA + NADH + H(+) [RHEA:31159]
  (3S)-hydroxyhexanoyl-CoA = (2E)-hexenoyl-CoA + H2O [RHEA:30547]
  (3S)-hydroxydecanoyl-CoA = (2E)-decenoyl-CoA + H2O [RHEA:31191]
  (3S)-hydroxydecanoyl-CoA + NAD(+) = 3-oxodecanoyl-CoA + NADH + H(+) [RHEA:31187]
  (3E)-decenoyl-CoA = (2E)-decenoyl-CoA [RHEA:45752]
  (3E)-hexenoyl-CoA = (2E)-hexenoyl-CoA [RHEA:45736]
  (3S)-hydroxyhexadecanoyl-CoA = (2E)-hexadecenoyl-CoA + H2O [RHEA:31163]
  (3E,5Z)-tetradecadienoyl-CoA = (2E,5Z)-tetradecadienoyl-CoA [RHEA:47464]
  (3Z)-hexenoyl-CoA = (2E)-hexenoyl-CoA [RHEA:45748]
  (3E,5Z)-octadienoyl-CoA = (2E,5Z)-octadienoyl-CoA [RHEA:49932]
  (2E)-hexadecenedioyl-CoA + H2O = (3S)-hydroxyhexadecanedioyl-CoA [RHEA:40259]
  (2S,3S)-3-hydroxy-2-methylbutanoyl-CoA = (2E)-2-methylbut-2-enoyl-CoA + H2O [RHEA:31119]
  (3S)-hydroxyhexadecanedioyl-CoA + NAD(+) = 3-oxohexadecanedioyl-CoA + NADH + H(+) [RHEA:40267]
Member: 3-hydroxyacyl-CoA dehydrogenase (EC 1.1.1.35); enoyl-CoA hydratase (EC 4.2.1.17); Delta(3)-Delta(2)-enoyl-CoA isomerase (EC 5.3.3.8). Genes: ehhadh (A0A6P8VNE9)
  a (3S)-3-hydroxyacyl-CoA + NAD(+) = a 3-oxoacyl-CoA + NADH + H(+) [RHEA:22432]
  a 4-saturated-(3S)-3-hydroxyacyl-CoA = a (3E)-enoyl-CoA + H2O [RHEA:20724]
  a (3E)-enoyl-CoA = a 4-saturated (2E)-enoyl-CoA [RHEA:45228]
  a (3Z)-enoyl-CoA = a 4-saturated (2E)-enoyl-CoA [RHEA:45900]
  (3S)-hydroxyhexadecanoyl-CoA + NAD(+) = 3-oxohexadecanoyl-CoA + NADH + H(+) [RHEA:31159]
  (3S)-hydroxyhexanoyl-CoA = (2E)-hexenoyl-CoA + H2O [RHEA:30547]
  (3S)-hydroxydecanoyl-CoA = (2E)-decenoyl-CoA + H2O [RHEA:31191]
  (3S)-hydroxydecanoyl-CoA + NAD(+) = 3-oxodecanoyl-CoA + NADH + H(+) [RHEA:31187]
  (3E)-decenoyl-CoA = (2E)-decenoyl-CoA [RHEA:45752]
  (3E)-hexenoyl-CoA = (2E)-hexenoyl-CoA [RHEA:45736]
  (3S)-hydroxyhexadecanoyl-CoA = (2E)-hexadecenoyl-CoA + H2O [RHEA:31163]
  (3E,5Z)-octadienoyl-CoA = (2E,5Z)-octadienoyl-CoA [RHEA:49932]
  (3E,5Z)-tetradecadienoyl-CoA = (2E,5Z)-tetradecadienoyl-CoA [RHEA:47464]
  (3Z)-hexenoyl-CoA = (2E)-hexenoyl-CoA [RHEA:45748]
  (2E)-hexadecenedioyl-CoA + H2O = (3S)-hydroxyhexadecanedioyl-CoA [RHEA:40259]
  (3S)-hydroxyhexadecanedioyl-CoA + NAD(+) = 3-oxohexadecanedioyl-CoA + NADH + H(+) [RHEA:40267]
  (2S,3S)-3-hydroxy-2-methylbutanoyl-CoA = (2E)-2-methylbut-2-enoyl-CoA + H2O [RHEA:31119]
Member. Genes: LOC117535541 (A0A6P8SYU4)
  4,8-dimethylnonanoyl-CoA + (R)-carnitine = O-4,8-dimethylnonanoyl-(R)-carnitine + CoA [RHEA:44860]
Member. Genes: ech1 (A0A6P8VWI2)
  (3E,5Z)-octadienoyl-CoA = (2E,4E)-octadienoyl-CoA [RHEA:45244]
  (3E,5Z,8Z,11Z,14Z)-eicosapentaenoyl-CoA = (2E,4E,8Z,11Z,14Z)-eicosapentaenoyl-CoA [RHEA:45224]
Other members. Genes: LOC117560874 (A0A6P8VSL5)
